# Novobiocin biosynthesis - Ralstonia syzygii subsp. celebesensis
KEGG pathway rsg00401
Organism: Ralstonia syzygii subsp. celebesensis (Prokaryotes > Bacteria > Betaproteobacteria > Ralstonia)
Genes are placed on KEGG's reference pathway by orthology. The organism may not use every step.
Only part of this genome's gene assignments is listed here.
Class: Metabolism > Biosynthesis of other secondary metabolites

Reactions
  L-Tyrosine <=> 3-(4-Hydroxyphenyl)pyruvate. L-Tyrosine + 2-Oxoglutarate <=> 3-(4-Hydroxyphenyl)pyruvate + L-Glutamate (R00734, EC 2.6.1.57, 2.6.1.9). Catalysed by histidinol-phosphate aminotransferase: JK151_15805, JK151_20230; aromatic-amino-acid transaminase: JK151_19555.
  Prephenate => 3-(4-Hydroxyphenyl)pyruvate. Prephenate + NAD+ <=> 3-(4-Hydroxyphenyl)pyruvate + CO2 + NADH + H+ (R01728, EC 1.3.1.12). Catalysed by prephenate dehydrogenase: JK151_20225.
